# Sesquiterpenoid and triterpenoid biosynthesis - Natronobacterium lacisalsi
KEGG pathway hlc00909
Organism: Natronobacterium lacisalsi (Prokaryotes > Archaea > Methanobacteriota > Natronobacterium)
Derived from the reference map by orthology, which does not show that the pathway is active here.
Class: Metabolism > Metabolism of terpenoids and polyketides

Reactions
  trans,trans-Farnesyl diphosphate => Presqualene diphosphate. 2 trans,trans-Farnesyl diphosphate <=> Diphosphate + Presqualene diphosphate (R00702, EC 2.5.1.21). Catalysed by farnesyl-diphosphate farnesyltransferase: CHINAEXTREME19195.
  Presqualene diphosphate => Squalene. Presqualene diphosphate + NADPH + H+ <=> Diphosphate + Squalene + NADP+ (R02872, EC 2.5.1.21). Catalysed by farnesyl-diphosphate farnesyltransferase: CHINAEXTREME19195.
